Pathway: Phenylalanine metabolism - Lodderomyces beijingensis
KEGG pathway lbg00360
Organism: Lodderomyces beijingensis (Eukaryotes > Fungi > Ascomycetes > Pichiomycetes)
The steps and any description are KEGG's general ones. This genome's genes are matched to them by orthology.
Class: Metabolism > Amino acid metabolism

Reactions
- Phenylacetic acid => 2-Hydroxyphenylacetate. Phenylacetic acid + [Reduced NADPH---hemoprotein reductase] + Oxygen <=> 2-Hydroxyphenylacetate + [Oxidized NADPH---hemoprotein reductase] + H2O (R05487, EC 1.14.14.54). Catalysed by phenylacetate 2-hydroxylase: LODBEIA_P52480 (92210444).
- Phenylpyruvate <=> L-Phenylalanine. L-Phenylalanine + 2-Oxoglutarate <=> Phenylpyruvate + L-Glutamate (R00694, EC 2.6.1.1, 2.6.1.5, 2.6.1.57, 2.6.1.9). Catalysed by histidinol-phosphate aminotransferase: HIS5 (92210148); aromatic amino acid aminotransferase I / 2-aminoadipate transaminase: ARO8 (92209718); aromatic amino acid aminotransferase II: ARO9 (92209203); aspartate aminotransferase, cytoplasmic: AAT21 (92207031); aspartate aminotransferase, mitochondrial: AAT1 (92205674).
- Phenylpyruvate => 2-Hydroxyphenylacetate. Phenylpyruvate + Oxygen <=> 2-Hydroxyphenylacetate + CO2 (R01372, EC 1.13.11.27). Catalysed by 4-hydroxyphenylpyruvate dioxygenase: LODBEIA_P25310 (92207727).
- Phenylpyruvate => Phenylacetaldehyde. Phenylpyruvate <=> Phenylacetaldehyde + CO2 (R01377, EC 4.1.1.-). Catalysed by phenylpyruvate decarboxylase: ARO10 (92206673).
- 2-Phenylacetamide => Phenylacetic acid. 2-Phenylacetamide + H2O <=> Phenylacetic acid + Ammonia (R02540, EC 3.5.1.4). Catalysed by amidase: LODBEIA_P52040 (92210400), LODBEIA_P60720 (92211268), LODBEIA_P60730 (92211269), LODBEIA_P60740 (92211270).
- L-Phenylalanine <=> Phenylpyruvate. L-Phenylalanine + Pyruvate <=> Phenylpyruvate + L-Alanine (R00692, EC 2.6.1.58). Catalysed by aromatic amino acid aminotransferase II: ARO9.
- Phenethylamine <=> Phenylacetaldehyde. Phenethylamine + Oxygen + H2O <=> Phenylacetaldehyde + Ammonia + Hydrogen peroxide (R02613, EC 1.4.3.21). Catalysed by primary-amine oxidase: AMO2 (92207707), AMO1 (92209821).
